Arginine and proline metabolism in Vibrio mexicanus CAIM 1540
Subsystem of EMBL GEMs Vibrio mexicanus CAIM 1540, a genome-scale metabolic model of Vibrio mexicanus CAIM 1540. It holds 26 reactions and 21 genes.
The model file names no subsystems; reactions are grouped by the subsystem or pathway that their identifiers have in BiGG, VMH, KEGG or MetaCyc, so a group may be only a fragment of its pathway.

- N2-Acetyl-L-ornithine + H2O => Acetate + Ornithine in the cytosol. Acetylornithine deacetylase (EC 3.5.1.16), encoded by WP_047047495.1.
- Carbamoyl phosphate + Ornithine <=> L-Citrulline + H+ + Phosphate in the cytosol. Ornithine carbamoyltransferase (EC 2.1.3.3), encoded by WP_047046345.1.
- L-Aspartate + ATP + L-Citrulline => AMP + N(omega)-(L-Arginino)succinate + H+ + Diphosphate in the cytosol. Argininosuccinate synthase (EC 6.3.4.5), encoded by WP_047047502.1 or WP_047047505.1.
- N(omega)-(L-Arginino)succinate <=> L-Arginine + Fumarate in the cytosol. Argininosuccinate lyase (EC 4.3.2.1), encoded by WP_047047505.1.
- L-Arginine + Succinyl-CoA => CoA + H+ + N2-Succinyl-L-arginine in the cytosol. Arginine succinyltransferase (EC 2.3.1.109), encoded by WP_047047563.1.
- 2 H+ + 2 H2O + N2-Succinyl-L-arginine => CO2 + 2 Ammonium + N2-Succinyl-L-ornithine in the cytosol. Succinylarginine dihydrolase (EC 3.5.3.23), encoded by WP_047047549.1.
- 2-Oxoglutarate + N2-Succinyl-L-ornithine => L-Glutamate + N2-Succinyl-L-glutamate 5-semialdehyde in the cytosol. Succinylornithine transaminase (EC 2.6.1.81), encoded by WP_047047549.1.
- Acetyl-CoA + L-Glutamate => N-Acetyl-L-glutamate + CoA + H+ in the cytosol. N-acetylglutamate synthase (EC 2.3.1.1), encoded by WP_047044126.1 or WP_047049874.1.
- N-Acetyl-L-glutamate + ATP => N-Acetyl-L-glutamyl 5-phosphate + ADP in the cytosol. Acetylglutamate kinase (EC 2.7.2.8), encoded by WP_047047499.1.
- N-Acetyl-L-glutamate 5-semialdehyde + NADP+ + Phosphate <=> N-Acetyl-L-glutamyl 5-phosphate + H+ + NADPH in the cytosol. N-acetyl-g-glutamyl-phosphate reductase (EC 1.2.1.38), encoded by WP_047047556.1.
- N2-Acetyl-L-ornithine + 2-Oxoglutarate <=> N-Acetyl-L-glutamate 5-semialdehyde + L-Glutamate in the cytosol. Acetylornithine transaminase (EC 2.6.1.11), encoded by WP_047047549.1.
- N-Acetyl-L-glutamate 5-semialdehyde + H2O => Acetate + L-Glutamate 5-semialdehyde in the cytosol. N-acetylornithine deacetylase, encoded by WP_047047495.1.
- L-Glutamate 5-semialdehyde => 1-Pyrroline-5-carboxylate + H+ + H2O in the cytosol. L-glutamate 5-semialdehyde dehydratase (spontaneous), spontaneous (no gene).
- 1-Pyrroline-5-carboxylate + 2 H2O + NAD+ => L-Glutamate + H+ + NADH in the cytosol. 1-pyrroline-5-carboxylate dehydrogenase (EC 1.5.1.12), encoded by WP_047042432.1.
- ATP + L-Glutamate => ADP + L-Glutamate 5-phosphate in the cytosol. Glutamate 5-kinase (EC 2.7.2.11), encoded by WP_047049928.1.
- L-Glutamate 5-phosphate + H+ + NADPH => L-Glutamate 5-semialdehyde + NADP+ + Phosphate in the cytosol. Glutamate-5-semialdehyde dehydrogenase (EC 1.2.1.41), encoded by WP_047049930.1.
- 1-Pyrroline-5-carboxylate + 2 H+ + NADPH => NADP+ + L-Proline in the cytosol. Pyrroline-5-carboxylate reductase (EC 1.5.1.2), encoded by WP_047046193.1.
- FAD + L-Proline => 1-Pyrroline-5-carboxylate + FADH2 + H+ in the cytosol. Proline dehydrogenase (EC 1.5.99.8), encoded by WP_047042432.1.
- H2O + NAD+ + N2-Succinyl-L-glutamate 5-semialdehyde => 2 H+ + NADH + N2-Succinyl-L-glutamate in the cytosol. Succinylglutamic semialdehyde dehydrogenase (EC 1.2.1.71), encoded by WP_047047566.1.
- H2O + N2-Succinyl-L-glutamate => L-Glutamate + Succinate in the cytosol. Succinylglutamate desuccinylase (EC 3.5.1.96), encoded by WP_047042743.1.
- H+ + Ornithine => CO2 + Putrescine in the cytosol. Ornithine Decarboxylase (EC 4.1.1.17), encoded by WP_047045157.1.
- 2-Oxoglutarate + Putrescine => 4-Aminobutanal + L-Glutamate in the cytosol. Putrescine Transaminase (EC 2.6.1.82), no gene assigned.
- 4-Aminobutanal + H2O + NAD+ => 4-Aminobutanoate + 2 H+ + NADH in the cytosol. Aminobutyraldehyde dehydrogenase (EC 1.2.1.3), encoded by WP_047044322.1.
- Agmatine + H2O => Putrescine + Urea in the cytosol. Agmatinase (EC 3.5.3.11), encoded by WP_047050019.1.
- H2O + L-Prolinylglycine => Glycine + L-Proline in the cytosol. Aminopeptidase (pro-gly), encoded by WP_047047978.1.
- 2 ATP + L-Glutamine + H2O + Bicarbonate => 2 ADP + Carbamoyl phosphate + L-Glutamate + 2 H+ + Phosphate in the cytosol. Carbamoyl-phosphate synthase (glutamine-hydrolysing) (EC 6.3.5.5), encoded by WP_047048536.1.